Carbohydrate-active enzymes of one genome, by CAZy family (locus or protein name [GenBank protein]).
Glycoside Hydrolases (GH) in 25 proteins; GlycosylTransferases (GT) in 15 proteins; Polysaccharide Lyases (PL) in 3 proteins; Carbohydrate Esterases (CE) in 2 proteins; Carbohydrate-Binding Modules (CBM) in 3 proteins

GH1 (4): ETT63_06750 [QCK42655.1]; ETT63_07885 (LacG) [QCK42852.1]; ETT63_03695 [QCK42097.1]; ETT63_02780 [QCK41928.1]
GH2 (2): ETT63_03545 [QCK42071.1]; ETT63_02820 [QCK41936.1]
GH3 (1): ETT63_03580 [QCK42078.1]
GH13 (2): ETT63_08120 [QCK42896.1]; ETT63_08625 (TreC) [QCK42984.1]
GH18 (1): ETT63_01855 [QCK41768.1]
GH23 (1): ETT63_04775 [QCK42298.1]
GH25 (1): ETT63_06650 [QCK42636.1]
GH32 (1): ETT63_01845 [QCK41766.1]
GH38 (1): ETT63_02760 [QCK41924.1]
GH73 (4): ETT63_04140 [QCK42179.1]; ETT63_05830 [QCK42484.1]; ETT63_05825 [QCK42483.1]; ETT63_02035 [QCK41802.1]
GH77 (1): ETT63_03810 (MalQ) [QCK42117.1]
GH84 (1): ETT63_02775 [QCK41927.1]
GH88 (1): ETT63_06545 [QCK42616.1]
GH125 (1): ETT63_02765 [QCK41925.1]
GH170 (1): ETT63_03700 [QCK42098.1]
GHnc (1): ETT63_09045 [QCK43062.1]
GT2 (5): ETT63_06130 [QCK42541.1]; ETT63_09085 [QCK43070.1]; ETT63_06995 [QCK42699.1]; ETT63_06100 [QCK42536.1]; ETT63_06115 [QCK42539.1]
GT4 (3): ETT63_06965 [QCK42693.1]; ETT63_06135 [QCK42542.1]; ETT63_06970 [QCK42694.1]
GT28 (1): ETT63_03075 [QCK41983.1]
GT35 (1): ETT63_03815 (GlgP) [QCK42118.1]
GT51 (3): ETT63_00640 [QCK41549.1]; ETT63_02510 [QCK41890.1]; ETT63_08470 [QCK42959.1]
GT81 (1): ETT63_06860 [QCK42672.1]
GT119 (1): ETT63_06620 [QCK42631.1]
PL8 (1): ETT63_05260 [QCK42385.1]
PL12 (1): ETT63_06565 [QCK42620.1]
PL16 (1): ETT63_04110 [QCK42173.1]
CE4 (1): ETT63_03475 [QCK42058.1]
CE9 (1): ETT63_02340 (NagA) [QCK41856.1]
CBM41+CBM41+CBM48+GH13 (1): ETT63_08110 [QCK42894.1]
CBM50 (1): ETT63_07175 [QCK42725.1]

The entry described above is Streptococcus pyogenes emm89.14.